Pathway: Glutathione metabolism - Microbacterium caowuchunii
KEGG pathway mcaw00480
Organism: Microbacterium caowuchunii (Prokaryotes > Bacteria > Actinomycetota > Microbacterium)
Genes are placed on KEGG's reference pathway by orthology. The organism may not use every step.
Class: Metabolism > Metabolism of other amino acids

[Reactions]
  L-Glutamate => gamma-L-Glutamyl-L-cysteine. ATP + L-Glutamate + L-Cysteine <=> ADP + Orthophosphate + gamma-L-Glutamyl-L-cysteine (R00894, EC 6.3.2.2). Catalysed by glutamate---cysteine ligase / carboxylate-amine ligase: F6J84_06775.
  5-Oxoproline => L-Glutamate. ATP + 5-Oxoproline + 2 H2O <=> ADP + Orthophosphate + L-Glutamate (R00251, EC 3.5.2.9). Catalysed by 5-oxoprolinase (ATP-hydrolysing) subunit A: F6J84_02015.
  Glutathione => Glutathione disulfide. Hydrogen peroxide + 2 Glutathione <=> Glutathione disulfide + 2 H2O (R00274, EC 1.11.1.9). Catalysed by glutathione peroxidase: F6J84_08505.
  Cys-Gly => Glycine + L-Cysteine. Cys-Gly + H2O <=> L-Cysteine + Glycine (R00899, EC 3.4.11.1, 3.4.11.2). Catalysed by leucyl aminopeptidase: F6J84_08270; aminopeptidase N: pepN (F6J84_06450), pepN (F6J84_07090).
  R-S-Cysteinylglycine => S-Substituted L-cysteine + Glycine. R-S-Cysteinylglycine + H2O <=> S-Substituted L-cysteine + Glycine (R04951, EC 3.4.11.1, 3.4.11.2). Catalysed by leucyl aminopeptidase: F6J84_08270; aminopeptidase N: pepN.
  NADP+ => NADPH. Isocitrate + NADP+ <=> 2-Oxoglutarate + CO2 + NADPH + H+ (R00267, EC 1.1.1.42). Catalysed by isocitrate dehydrogenase: F6J84_11845.
  NADP+ => NADPH. 6-Phospho-D-gluconate + NADP+ <=> D-Ribulose 5-phosphate + CO2 + NADPH + H+ (R01528, EC 1.1.1.44). Catalysed by 6-phosphogluconate dehydrogenase: gndA (F6J84_05050).
  NADP+ => NADPH. beta-D-Glucose 6-phosphate + NADP+ <=> D-Glucono-1,5-lactone 6-phosphate + NADPH + H+ (R02736, EC 1.1.1.363, 1.1.1.49). Catalysed by glucose-6-phosphate 1-dehydrogenase: F6J84_07270, F6J84_14490.
